D-erythroascorbate biosynthesis in Ustilago bromivora

Class: Cofactor biosynthesis. Proteins placed by automatic annotation (unreviewed entries).

Other members. Genes: UBRO2_01080 (A0A1K0GJX6)
